Pentose phosphate pathway in Helicobacter macacae MIT 99 5501
Subsystem of AGORA2 Helicobacter macacae MIT 99 5501, a genome-scale metabolic model of Helicobacter macacae MIT 99 5501, version 2.01. It holds 7 reactions and 6 genes.
Reactions are grouped by the subsystem they have in other AGORA2 strains.

- Sedoheptulose 1,7-bisphosphate ⇌ Dihydroxyacetone phosphate + D-Erythrose 4-phosphate in the cytoplasm. Sedoheptulose 1,7-bisphosphate D-glyceraldehyde-3-phosphate-lyase (EC 4.1.2.13), encoded by HMPREF2086_RS07595.
- Glyceraldehyde 3-phosphate + Sedoheptulose 7-phosphate ⇌ D-Erythrose 4-phosphate + D-Fructose 6-phosphate in the cytoplasm. Transaldolase (EC 2.2.1.2), encoded by HMPREF2086_RS05915.
- D-Erythrose 4-phosphate + D-xylulose 5-phosphate(2-) ⇌ D-Fructose 6-phosphate + Glyceraldehyde 3-phosphate in the cytoplasm. Transketolase (EC 2.2.1.1), encoded by HMPREF2086_RS05585.
- alpha-D-Ribose 5-phosphate + D-xylulose 5-phosphate(2-) ⇌ Glyceraldehyde 3-phosphate + Sedoheptulose 7-phosphate in the cytoplasm. Transketolase (EC 2.2.1.1), encoded by HMPREF2086_RS05585.
- ATP + alpha-D-Ribose 5-phosphate ⇌ AMP + H+ + 5-Phospho-alpha-D-ribose 1-diphosphate in the cytoplasm. Phosphoribosylpyrophosphate Synthetase (EC 2.7.6.1), encoded by HMPREF2086_RS07040.
- alpha-D-Ribose 5-phosphate ⇌ D-ribulose 5-phosphate(2-) in the cytoplasm. Ribose-5-Phosphate Isomerase (EC 5.3.1.6), encoded by HMPREF2086_RS01895.
- D-ribulose 5-phosphate(2-) ⇌ D-xylulose 5-phosphate(2-) in the cytoplasm. Ribulose 5-Phosphate 3-Epimerase (EC 5.1.3.1), encoded by HMPREF2086_RS07795.